L-tryptophan degradation via kynurenine pathway in Amycolatopsis vancoresmycina DSM 44592

Class: Amino-acid degradation. Proteins placed by automatic annotation (unreviewed entries).

Sub-pathway: L-kynurenine from L-tryptophan
Step 1 of 2: tryptophan 2,3-dioxygenase (EC 1.13.11.11). Genes: kynA (H480_34185, R1HUI3)
  L-tryptophan + O2 = N-formyl-L-kynurenine [RHEA:24536]
